Pathway: Fructose and mannose metabolism - Acidobacterium capsulatum
KEGG pathway aca00051
Organism: Acidobacterium capsulatum (Prokaryotes > Bacteria > Acidobacteriota > Acidobacterium)
The steps and any description are KEGG's general ones. This genome's genes are matched to them by orthology.
Class: Metabolism > Carbohydrate metabolism

GDP-Man biosynthesis, Fru-6P => GDP-Man (module M01000, partly present)
(1) D-Fructose 6-phosphate <=> D-Mannose 6-phosphate. D-Mannose 6-phosphate <=> D-Fructose 6-phosphate (R00772, EC 5.3.1.8). Catalysed by mannose-6-phosphate isomerase: ACP_1040.
(2) D-Mannose 6-phosphate <=> D-Mannose 1-phosphate. Reaction R01818. No gene is listed for this step.
(3) D-Mannose 1-phosphate => GDP-mannose. GTP + D-Mannose 1-phosphate <=> Diphosphate + GDP-mannose (R00885, EC 2.7.7.13). Catalysed by mannose-1-phosphate guanylyltransferase: ACP_1039.

Further reactions
* D-Fructose => D-Fructose 6-phosphate. ATP + D-Fructose <=> ADP + D-Fructose 6-phosphate (R00760, EC 2.7.1.4). Catalysed by fructokinase: cscK (ACP_0021), ACP_3076.
* D-Fructose 6-phosphate => D-Fructose 1,6-bisphosphate. ATP + D-Fructose 6-phosphate <=> ADP + D-Fructose 1,6-bisphosphate (R00756, EC 2.7.1.11). Catalysed by ATP-dependent phosphofructokinase / diphosphate-dependent phosphofructokinase: pfkA1 (ACP_0125).
* D-Fructose 6-phosphate <=> D-Fructose 1,6-bisphosphate. Diphosphate + D-Fructose 6-phosphate <=> Orthophosphate + D-Fructose 1,6-bisphosphate (R00764, EC 2.7.1.90). Catalysed by ATP-dependent phosphofructokinase / diphosphate-dependent phosphofructokinase: pfkA1.
* D-Glyceraldehyde 3-phosphate <=> Glycerone phosphate (R01015, EC 5.3.1.1). Catalysed by triosephosphate isomerase (TIM): tpiA (ACP_0634).
* L-Rhamnose <=> L-Rhamnulose (R02437, EC 5.3.1.14). Catalysed by L-rhamnose isomerase / sugar isomerase: rhaI (ACP_0556).
* L-Rhamnulose => L-Rhamnulose 1-phosphate. ATP + L-Rhamnulose <=> ADP + L-Rhamnulose 1-phosphate (R03014, EC 2.7.1.5). Catalysed by rhamnulokinase: ACP_0559.
* D-Sorbitol <=> D-Fructose. D-Sorbitol + NAD+ <=> D-Fructose + NADH + H+ (R00875, EC 1.1.1.14). Catalysed by L-iditol 2-dehydrogenase: ACP_0815, ACP_0816.
* D-Sorbitol => alpha-D-Glucose. D-Sorbitol + Oxygen <=> alpha-D-Glucose + Hydrogen peroxide (R11620, EC 1.1.3.41). Catalysed by alditol oxidase: sox (ACP_1928).
* L-Fuculose 1-phosphate => (S)-Lactaldehyde + Glycerone phosphate. L-Fuculose 1-phosphate <=> Glycerone phosphate + (S)-Lactaldehyde (R02262, EC 4.1.2.17). Catalysed by L-fuculose-phosphate aldolase: ACP_0767.
* D-Allose 6-phosphate <=> D-Allulose 6-phosphate (R09030, EC 5.3.1.6). Catalysed by ribose 5-phosphate isomerase B: rpiB (ACP_2277).
* L-Fucono-1,5-lactone => L-Fuconate. L-Fucono-1,5-lactone + H2O <=> L-Fuconate (R10689, EC 3.1.1.120). Catalysed by L-fucono-1,5-lactonase: ACP_3281.
* beta-L-Fucopyranose => L-Fucono-1,5-lactone. beta-L-Fucopyranose + NADP+ <=> L-Fucono-1,5-lactone + NADPH + H+ (R13105, EC 1.1.1.435). Catalysed by L-fucose dehydrogenase: ACP_3287.
* D-Mannitol 1-phosphate <=> Mannitol. D-Mannitol 1-phosphate + H2O <=> Mannitol + Orthophosphate (R02167, EC 3.1.3.22). Catalysed by mannitol-1-/sugar-/sorbitol-6-phosphatase: yfbT (ACP_3310).
